Folate biosynthesis in Candidatus Mycosynbacter amalyticus

Genome GCF_025273655.1 (Other_Bacteria); 1 of 9 orthologous groups present.

- FolA, Dihydrofolate reductase (COG0262; EC 1.5.1.3): GII36_RS04790 (WP_260763009.1, 190 aa)
Not found in this genome: FolE (COG0302), FolE2 (COG1469), NIF3 (COG0327), PhoA (COG1785), FolB (COG1539), FolK (COG0801), FolP (COG0294), FolC (COG0285)
